Pathway: RNA polymerase - Cupriavidus metallidurans
KEGG pathway rme03020
Organism: Cupriavidus metallidurans (Prokaryotes > Bacteria > Betaproteobacteria > Cupriavidus)
The steps and any description are KEGG's general ones. This genome's genes are matched to them by orthology.
Class: Genetic Information Processing > Transcription

## Genes
  rpoB (Rmet_3334): RNA polymerase, beta subunit [K03043; EC 2.7.7.6]
  rpoC (Rmet_3333): RNA polymerase, beta prime subunit [K03046; EC 2.7.7.6]
  rpoA (Rmet_3291): RNA polymerase, alpha subunit [K03040; EC 2.7.7.6]
  rpoZ (Rmet_0857): DNA-directed RNA polymerase omega subunit [K03060; EC 2.7.7.6]
